One subsystem of phaeogem Pelvetia canaliculata, a genome-scale metabolic model of Pelvetia canaliculata: 5 reactions and 27 genes.

1. D-Glucose-6-phosphate:NADP+ 1-oxoreductase
   D-glucopyranose 6-phosphate + NADP+ -> 6-phospho D-glucono-1,5-lactone + NADPH + H+  (cytosol)
   Genes: (P_canaliculata_contig1774_8984_1) or (P_canaliculata_contig18877_9506_1) or (P_canaliculata_contig41236_16021_1) or (P_canaliculata_contig5083_17836_1) or (P_canaliculata_contig5_17668_1 and P_canaliculata_contig26_12260_1) or (P_canaliculata_contig5083_17835_1) or (P_canaliculata_contig5083_17835_1 and P_canaliculata_contig5083_17836_1) or (P_canaliculata_contig13567_4575_1)

2. isocitrate dehydrogenase
   D-threo-isocitrate + NADP+ <-> 2-oxoglutarate + CO2 + NADPH  (cytosol)
   Genes: (P_canaliculata_contig12234_2941_1) or (P_canaliculata_contig1740_8799_1) or (P_canaliculata_contig11148_1497_1) or (P_canaliculata_contig9_22913_1) or (P_canaliculata_contig191_9630_1)

3. ATP:NAD+ 2'-phosphotransferase
   NAD+ + ATP -> H+ + NADP+ + ADP  (cytosol)
   Genes: (P_canaliculata_contig5866_19015_1) or (P_canaliculata_contig12102_2748_1) or (P_canaliculata_contig30756_13702_1) or (P_canaliculata_contig1969_9867_1 and P_canaliculata_contig5866_19015_1 and P_canaliculata_contig12102_2748_1 and P_canaliculata_contig48_17371_1 and P_canaliculata_contig2077_10369_1) or (P_canaliculata_contig4231_16282_1) or (P_canaliculata_contig692_20389_1) or (P_canaliculata_contig36578_15085_1) or (P_canaliculata_contig9238_23223_1) or (P_canaliculata_contig11329_1708_1) or (P_canaliculata_contig29271_13278_1) or (P_canaliculata_contig160243_7473_1)

4. ATP:NADH 2'-phosphotransferase
   NADH + ATP -> H+ + NADPH + ADP  (cytosol)
   Genes: (P_canaliculata_contig30756_13702_1) or (P_canaliculata_contig12102_2748_1) or (P_canaliculata_contig48_17371_1) or (P_canaliculata_contig1969_9867_1)

5. aldehyde dehydrogenase (NADP+)
   acetaldehyde + NADP+ + H2O -> acetate + NADPH + 2 H+  (cytosol)
   Genes: P_canaliculata_contig9042_22972_1

Subsystem: NAD/NADP-NADH/NADPH cytosolic interconversion (yeast)